Xylan degradation in Eubacterium ruminantium

Class: Glycan degradation. Proteins placed by automatic annotation (unreviewed entries).

Other members. Genes: SAMN02745110_01197 (A0A1T4MEY5)
